A KEGG organism pathway
Organism: Leishmania mexicana (Eukaryotes > Protists > Euglenozoa > Kinetoplasts)
The steps and any description are KEGG's general ones. This genome's genes are matched to them by orthology.
Only part of this genome's gene assignments is listed here.

## Reactions
- 3-Oxo-OPC8-CoA => OPC6-CoA. OPC6-CoA + Acetyl-CoA <=> CoA + 3-Oxo-OPC8-CoA (R07891, EC 2.3.1.16). Catalysed by acetyl-CoA acyltransferase: LMXM_23_0690, LMXM_30_1630, LMXM_30_1640.
- 3-Oxo-OPC6-CoA => OPC4-CoA. OPC4-CoA + Acetyl-CoA <=> CoA + 3-Oxo-OPC6-CoA (R07895, EC 2.3.1.16). Catalysed by acetyl-CoA acyltransferase: LMXM_23_0690, LMXM_30_1630, LMXM_30_1640.
- 3-Oxo-OPC4-CoA => (+)-7-Isojasmonic acid CoA. (+)-7-Isojasmonic acid CoA + Acetyl-CoA <=> CoA + 3-Oxo-OPC4-CoA (R07899, EC 2.3.1.16). Catalysed by acetyl-CoA acyltransferase: LMXM_23_0690, LMXM_30_1630, LMXM_30_1640.

Name of this pathway: alpha-Linolenic acid metabolism - Leishmania mexicana
KEGG pathway lmi00592
Class: Metabolism > Lipid metabolism
